Lyases: carbon-oxygen lyases (EC 4.2) in the metabolic network rhea_BUCAI of Buchnera aphidicola subsp. Acyrthosiphon pisum (strain APS) (Acyrthosiphon pisum symbiotic bacterium)

- imidazoleglycerol-phosphate dehydratase: D-erythro-1-(imidazol-4-yl)glycerol 3-phosphate <=> 3-(imidazol-4-yl)-2-oxopropyl phosphate + H2O [generic compartment 1]. Genes: BU102. EC 4.2.1.19
- threonine synthase: O-phospho-L-homoserine + H2O <=> L-threonine + phosphate [generic compartment 1]. Genes: BU192. EC 4.2.3.1
- 3-isopropylmalate dehydratase: (2S)-2-isopropylmalate <=> (2R,3S)-3-isopropylmalate [generic compartment 1]. Genes: BUpL06 or BUpL07. EC 4.2.1.33
- prephenate dehydratase: CO2 + 3-phenylpyruvate + H2O <=> H(+) + prephenate [generic compartment 1]. Genes: BU392. EC 4.2.1.51
- 3-dehydroquinate synthase: 7-phospho-2-dehydro-3-deoxy-D-arabino-heptonate <=> 3-dehydroquinate + phosphate [generic compartment 1]. Genes: BU538. EC 4.2.3.4
- 3-dehydroquinate dehydratase: 3-dehydroshikimate + H2O <=> 3-dehydroquinate [generic compartment 1]. Genes: BU399. EC 4.2.1.10
- DNA-(apurinic or apyrimidinic site) lyase: a 5'-end 5'-phospho-2'-deoxyribonucleoside-DNA + a 3'-end 2'-deoxyribonucleotide-(2,3-dehydro-2,3-deoxyribose 5'-phosphate)-DNA <=> 2'-deoxyribonucleotide-(2'-deoxyribose 5'-phosphate)-2'-deoxyribonucleotide-DNA [generic compartment 1]. Genes: BU119. EC 4.2.99.18
- tryptophan synthase: L-tryptophan + D-glyceraldehyde 3-phosphate + H2O <=> (1S,2R)-1-C-(indol-3-yl)glycerol 3-phosphate + L-serine [generic compartment 1]. Genes: BU277 or BU278. EC 4.2.1.20
- dihydroxy-acid dehydratase: (2R,3R)-2,3-dihydroxy-3-methylpentanoate <=> (S)-3-methyl-2-oxopentanoate + H2O [generic compartment 1]. Genes: BU600. EC 4.2.1.9
- chorismate synthase: 5-O-(1-carboxyvinyl)-3-phosphoshikimate <=> chorismate + phosphate [generic compartment 1]. Genes: BU097. EC 4.2.3.5
- dihydroxy-acid dehydratase: 3-methyl-2-oxobutanoate + H2O <=> (2R)-2,3-dihydroxy-3-methylbutanoate [generic compartment 1]. Genes: BU600. EC 4.2.1.9
- phosphopyruvate hydratase: (2R)-2-phosphoglycerate <=> phosphoenolpyruvate + H2O [generic compartment 1]. Genes: BU417. EC 4.2.1.11
